Biosynthesis of various antibiotics - Prodigiosinella confusarubida ATCC 39006
KEGG pathway serq00998
Organism: Prodigiosinella confusarubida ATCC 39006 (Prokaryotes > Bacteria > Enterobacteria > Prodigiosinella)
The steps and any description are KEGG's general ones. This genome's genes are matched to them by orthology.
Class: Metabolism > Biosynthesis of other secondary metabolites

[Reactions]
Anthraniloyl-CoA => 2-Methylquinolin-4-ol. Anthraniloyl-CoA + 2 Malonyl-CoA <=> 2-Methylquinolin-4-ol + 3 CO2 + 3 CoA (R12049, EC 2.3.1.-). Catalysed by acyl carrier protein: CWC46_02610, CWC46_02615, CWC46_11785.
O-Phospho-L-serine => N-[(2S)-2-Amino-2-carboxyethyl]-L-glutamate. O-Phospho-L-serine + L-Glutamate <=> N-[(2S)-2-Amino-2-carboxyethyl]-L-glutamate + Orthophosphate (R11705, EC 2.5.1.140). Catalysed by N-(2-amino-2-carboxyethyl)-L-glutamate synthase: CWC46_12165.
